DTTP biosynthesis in Haloglomus irregulare

Class: Pyrimidine metabolism. Proteins placed by automatic annotation (unreviewed entries).

Member: thymidylate synthase (FAD) (EC 2.1.1.148). Genes: thyX (DP107_09900, A0A554N9R9)
  dUMP + (6R)-5,10-methylene-5,6,7,8-tetrahydrofolate + NADPH + H(+) = dTMP + (6S)-5,6,7,8-tetrahydrofolate + NADP(+) [RHEA:29043]
